Organism: Physcomitrium patens
Source: MapMan bin assignment (MapMan store resource 542)

Genes assigned to this bin (2):
- pp3c1_21660v3.1
- pp3c10_9730v3.1

MapMan bin: Protein homeostasis > ubiquitin-proteasome system > 26S proteasome > 19S regulatory particle > lid subcomplex > regulatory component RPN5
Identifier: 19.2.5.2.2.2
Parent bin: Protein homeostasis > ubiquitin-proteasome system > 26S proteasome > 19S regulatory particle > lid subcomplex
